EMBL GEMs Streptacidiphilus rugosus AM 16: Threonine and Lysine Metabolism
Organism: Streptacidiphilus rugosus AM 16
14 reactions and 23 genes.
The model file names no subsystems; reactions are grouped by the subsystem or pathway that their identifiers have in BiGG, VMH, KEGG or MetaCyc, so a group may be only a fragment of its pathway.

reaction | equation | compartment | EC | gene rule | PMID
ASPK: Aspartate kinase | L-Aspartate + ATP <=> 4-Phospho-L-aspartate + ADP | cytosol | 2.7.2.4 | WP_037601887.1 | -
ASAD: Aspartate-semialdehyde dehydrogenase | L-Aspartate 4-semialdehyde + NADP+ + Phosphate <=> 4-Phospho-L-aspartate + H+ + NADPH | cytosol | 1.2.1.11 | WP_037601637.1 or WP_037601885.1 | -
ATHRDHr: L-allo-threonine dehydrogenase | L-Allo-threonine + NADP+ <=> L-2-Amino-3-oxobutanoate + H+ + NADPH | cytosol | 1.1.1.381 | WP_037603367.1 or WP_037605590.1 | -
HSDy: Homoserine dehydrogenase (NADPH) | L-Homoserine + NADP+ <=> L-Aspartate 4-semialdehyde + H+ + NADPH | cytosol | 1.1.1.3 | WP_037607761.1 | -
DHDPS: Dihydrodipicolinate synthase | L-Aspartate 4-semialdehyde + Pyruvate => 2,3-Dihydrodipicolinate + H+ + 2 H2O | cytosol | - | WP_037606455.1 or WP_037607515.1 | -
DHDPRy: Dihydrodipicolinate reductase (NADPH) | 2,3-Dihydrodipicolinate + H+ + NADPH => NADP+ + 2,3,4,5-Tetrahydrodipicolinate | cytosol | 1.3.1.26 | WP_037607520.1 | -
THDPS: Tetrahydrodipicolinate succinylase | H2O + Succinyl-CoA + 2,3,4,5-Tetrahydrodipicolinate => CoA + N-Succinyl-2-L-amino-6-oxoheptanedioate | cytosol | 2.3.1.117 | WP_037607072.1 or WP_037607418.1 or WP_051944458.1 | -
SDPTA: Succinyldiaminopimelate transaminase | 2-Oxoglutarate + N-Succinyl-LL-2,6-diaminoheptanedioate <=> L-Glutamate + N-Succinyl-2-L-amino-6-oxoheptanedioate | cytosol | 2.6.1.17 | WP_037601224.1 or WP_037607935.1 | -
HSK: Homoserine kinase | ATP + L-Homoserine => ADP + H+ + O-Phospho-L-homoserine | cytosol | 2.7.1.39 | WP_037607759.1 | -
THRS: Threonine synthase | H2O + O-Phospho-L-homoserine => Phosphate + L-Threonine | cytosol | 4.2.3.1 | WP_037607760.1 or WP_084714843.1 | -
SDPDS: Succinyl-diaminopimelate desuccinylase | H2O + N-Succinyl-LL-2,6-diaminoheptanedioate => LL-2,6-Diaminoheptanedioate + Succinate | cytosol | 3.5.1.18 | WP_051944961.1 | -
DAPE: Diaminopimelate epimerase | LL-2,6-Diaminoheptanedioate <=> Meso-2,6-Diaminoheptanedioate | cytosol | 5.1.1.7 | WP_037610696.1 | -
DAPDC: Diaminopimelate decarboxylase | Meso-2,6-Diaminoheptanedioate + H+ => CO2 + L-Lysine | cytosol | 4.1.1.20 | WP_037607208.1 or WP_037607762.1 or WP_051942782.1 | -
LYSDC: Lysine decarboxylase | H+ + L-Lysine => 1,5-Diaminopentane + CO2 | cytosol | 4.1.1.18 | WP_084715160.1 | -